# Alkbh8
Organism: Mus musculus (translated from human by orthology)
Evidence: text mining, prediction, high-throughput screens or automatic expansion of pathway diagrams; not curated as such by hand
Identifier: Q80Y20
Protein name: tRNA (carboxymethyluridine(34)-5-O)-methyltransferase ALKBH8

Text-mined or predicted regulation:
1. Transcription factors without a cited paper, each regulates transcription of Alkbh8: Cebpa, E2f4, Ets1, Fos, Gata2 [PAZAR, DoRothEA confidence D]; Ctcf [ARACNe-GTEx, PAZAR, DoRothEA confidence D]; Yy1 [ENCODE-proximal]